A KEGG organism pathway
Organism: Desulfofarcimen acetoxidans (Prokaryotes > Bacteria > Clostridia > Desulfofarcimen)
Genes are placed on KEGG's reference pathway by orthology. The organism may not use every step.

Reactions:
Nitrogen => Ammonia. 16 ATP + Nitrogen + 8 Reduced ferredoxin + 8 H+ + 16 H2O <=> 16 Orthophosphate + 16 ADP + 8 Oxidized ferredoxin + 2 Ammonia + Hydrogen (R05185, EC 1.18.6.1). Catalysed by nitrogenase molybdenum-iron protein alpha chain: Dtox_1026; nitrogenase iron protein NifH: Dtox_0404, Dtox_1023; nitrogenase molybdenum-iron protein beta chain: Dtox_1027.
Ammonia => L-Glutamine. ATP + L-Glutamate + Ammonia <=> ADP + Orthophosphate + L-Glutamine (R00253, EC 6.3.1.2). Catalysed by glutamine synthetase: Dtox_3759, Dtox_3760, Dtox_4318.
L-Glutamate <=> Ammonia. L-Glutamate + NAD+ + H2O <=> 2-Oxoglutarate + Ammonia + NADH + H+ (R00243, EC 1.4.1.3). Catalysed by glutamate dehydrogenase (NAD(P)+): Dtox_3997.
L-Glutamate <=> Ammonia. L-Glutamate + NADP+ + H2O <=> 2-Oxoglutarate + Ammonia + NADPH + H+ (R00248, EC 1.4.1.13, 1.4.1.3). Catalysed by glutamate dehydrogenase (NAD(P)+): Dtox_3997; glutamate synthase (NADPH) large chain: Dtox_3758; glutamate synthase (NADPH) small chain: Dtox_2596, Dtox_3757.
L-Glutamine => L-Glutamate. 2 L-Glutamate + NADP+ <=> L-Glutamine + 2-Oxoglutarate + NADPH + H+ (R00114, EC 1.4.1.13). Catalysed by glutamate synthase (NADPH) large chain: Dtox_3758; glutamate synthase (NADPH) small chain: Dtox_2596, Dtox_3757.
CO2 => HCO3-. HCO3- + H+ <=> CO2 + H2O (R10092, EC 4.2.1.1). Catalysed by carbonic anhydrase: Dtox_0983, Dtox_1737.
Hydroxylamine => Ammonia. Ammonia + NAD+ + H2O <=> Hydroxylamine + NADH + H+ (R00143, EC 1.7.99.1). Catalysed by hydroxylamine reductase: Dtox_1600, Dtox_1609.

Compounds on the reference map, across all species:
Oxygen; CO2; Ammonia; L-Glutamate; Formate; L-Glutamine; Nitrite; Carbamoyl phosphate; Hydroxylamine; Nitrate; HCO3-; Formamide; Nitric oxide; Nitrogen; Nitrile; Nitrous oxide; Cyanate; Carbamate; Hydrazine; Nitroalkane

The pathway described above: Nitrogen metabolism - Desulfofarcimen acetoxidans
KEGG pathway dae00910
Class: Metabolism > Energy metabolism

The biological process of the nitrogen cycle is a complex interplay among different microorganisms catalyzing different reactions, where nitrogen is found in various oxidation states ranging from +5 in nitrate to -3 in ammonia. The core nitrogen cycle involves four reduction pathways and two oxidation pathways. Nitrogen fixation is the process of reducing atmospheric molecular nitrogen to ammonia, a biologically useful reduced form incorporated into amino acids and other vital compounds. The ability of fixing atmospheric nitrogen by the nitrogenase enzyme complex is present in restricted prokaryotes (diazotrophs). The other reduction pathways are assimilatory nitrate reduction and dissimilatory nitrate reduction both for conversion to ammonia, and denitrification. Denitrification is a respiration in which nitrate or nitrite is reduced as a terminal electron acceptor under low oxygen or anoxic conditions, producing gaseous nitrogen compounds (N2, NO and N2O) to the atmosphere. The two oxidation pathways are nitrification and anaerobic ammonium oxidation (anammox). Nitrification is the oxidation of ammonia (NH3) with oxygen into nitrite followed by the oxidation of nitrite into nitrate. The first step is performed by ammonia-oxidizing microorganisms (e.g., Nitrosomonas and Nitrosococcus) and the second step by nitrite-oxidizing microorganisms (e.g., Nitrobacter). Anammox is a biochemical process of oxidizing ammonium (NH4+) into dinitrogen gas (N2) using nitrite as an electron acceptor. It occurs in the anammoxosome, a membrane bound compartment inside the cytoplasm, of anammox bacteria (e.g., Planctomycetes).

Modules complete in this genome:
Nitrogen fixation, nitrogen => ammonia (M00175)

Related pathways:
Arginine biosynthesis; Alanine, aspartate and glutamate metabolism; Glyoxylate and dicarboxylate metabolism; Methane metabolism; Other carbon fixation pathways
